# Taurine and hypotaurine metabolism - Mesitornis unicolor (brown roatelo)
KEGG pathway mui00430
Organism: Mesitornis unicolor (brown roatelo) (Eukaryotes > Animals > Birds > other Neoaves)
Genes are placed on KEGG's reference pathway by orthology. The organism may not use every step.
Class: Metabolism > Metabolism of other amino acids

Reactions:
- L-Cysteine => 3-Sulfino-L-alanine. L-Cysteine + Oxygen <=> 3-Sulfino-L-alanine (R00893, EC 1.13.11.20). Catalysed by cysteine dioxygenase: CDO1 (104547802).
- L-Cysteate => Taurine. L-Cysteate <=> Taurine + CO2 (R01682, EC 4.1.1.15, 4.1.1.29). Catalysed by glutamate decarboxylase: GAD1 (104538083), GAD2 (104534013); sulfinoalanine decarboxylase / aspartate 1-decarboxylase: GADL1 (104545181).
- Taurine => 5-L-Glutamyl-taurine. (5-L-Glutamyl)-peptide + Taurine <=> Peptide + 5-L-Glutamyl-taurine (R01687, EC 2.3.2.2). Catalysed by gamma-glutamyltranspeptidase / glutathione hydrolase: GGT7 (104533912); gamma-glutamyltranspeptidase / glutathione hydrolase / leukotriene-C4 hydrolase: GGT1 (104536060), GGT5 (104536062).
- 3-Sulfino-L-alanine => Hypotaurine. 3-Sulfino-L-alanine <=> Hypotaurine + CO2 (R02466, EC 4.1.1.15, 4.1.1.29). Catalysed by glutamate decarboxylase: GAD1, GAD2; sulfinoalanine decarboxylase / aspartate 1-decarboxylase: GADL1.
- Hypotaurine => Taurine. Hypotaurine + NADPH + H+ + Oxygen <=> Taurine + NADP+ + H2O (R12959, EC 1.8.1.-). Catalysed by dimethylaniline monooxygenase (N-oxide forming) / hypotaurine monooxygenase: 104540582, 104547194, 104547196, FMO5 (104538452).
